One subsystem of Path2Models BMID000000142314, a genome-scale metabolic model of Candidatus Methylomirabilis oxyfera: 5 reactions and 5 genes.
The model assigns no subsystems; reactions are grouped by the KEGG pathway of their KEGG reaction, so a group may be only a fragment of its pathway. Arrows are two-way because the pipeline did not curate directions.

1. 3,4-dihydroxyphenylethyleneglycol:NAD+ oxidoreductase, EC 1.1.1.1
   3,4-dihydroxyphenylethyleneglycol + NAD(+) ⇌ H(+) + NADH(2-) + 3,4-dihydroxymandelaldehyde  (intracellular)
   Genes: DAMO_2995

2. Homogentisate:oxygen 1,2-oxidoreductase (decyclizing), EC 1.13.11.5
   H(+) + 4-maleylacetoacetate ⇌ homogentisate + dioxygen  (intracellular)
   Genes: DAMO_0145

3. L-Tyrosine:oxygen oxidoreductase (deaminating), EC 1.4.3.2
   H(+) + H2O + dioxygen + L-tyrosine zwitterion ⇌ H(+) + NH4(+) + 3-(4-hydroxyphenyl)pyruvate + hydrogen peroxide  (intracellular)
   Genes: DAMO_1203 or DAMO_1388 or DAMO_2244

4. L-tyrosine:2-oxoglutarate aminotransferase, EC 2.6.1.1, 2.6.1.5, 2.6.1.57, 2.6.1.9
   2-oxoglutarate + L-tyrosine zwitterion ⇌ 3-(4-hydroxyphenyl)pyruvate + L-glutamate  (intracellular)
   Genes: DAMO_1388 or DAMO_1203 or DAMO_2244

5. L-tyrosine:pyruvate aminotransferase, EC 2.6.1.58
   pyruvate + L-tyrosine zwitterion ⇌ 3-(4-hydroxyphenyl)pyruvate + L-alanine zwitterion  (intracellular)
   Genes: DAMO_1203 or DAMO_1388 or DAMO_2244

Genes: DAMO_2995, DAMO_0145, DAMO_1388, DAMO_1203, DAMO_2244

Subsystem: Tyrosine metabolism